RNA biosynthesis > transcriptional regulation > transcriptional repression
Physcomitrium patens, MapMan bin assignment (PLAZA 5.0)

Identifier: 15.5.51
Parent bin: RNA biosynthesis > transcriptional regulation
Child terms with annotated genes: RNA biosynthesis > transcriptional regulation > transcriptional repression > transcriptional co-repressor (TPL/TPR) (2); RNA biosynthesis > transcriptional regulation > transcriptional repression > transcriptional co-repressor (AFP/NINJA) (2); RNA biosynthesis > transcriptional regulation > transcriptional repression > transcriptional repressor (TIE/SPL) (3); RNA biosynthesis > transcriptional regulation > transcriptional repression > transcriptional repressor (NF-X1) (3); RNA biosynthesis > transcriptional regulation > transcriptional repression > LEUNIG-SEUSS repressor complex (14); RNA biosynthesis > transcriptional regulation > transcriptional repression > PPD-KIX repressor complex (2)

RNA biosynthesis > transcriptional regulation > transcriptional repression > transcriptional co-repressor (TPL/TPR) (2):
LOC112286580, LOC112292372

RNA biosynthesis > transcriptional regulation > transcriptional repression > transcriptional co-repressor (AFP/NINJA) (2):
LOC112273147 LOC112289286

RNA biosynthesis > transcriptional regulation > transcriptional repression > transcriptional repressor (TIE/SPL) (3):
LOC112293375, LOC112281304, LOC112285485

RNA biosynthesis > transcriptional regulation > transcriptional repression > transcriptional repressor (NF-X1) (3):
Pp3c25_1050, LOC112277216, LOC112295418

RNA biosynthesis > transcriptional regulation > transcriptional repression > LEUNIG-SEUSS repressor complex (14):
- LOC112293130 (uncharacterized LOC112293130)
- Pp3c1_3700
- Pp3c1_3770
- LOC112293603 (uncharacterized LOC112293603)
- Pp3c1_3760
- Pp3c25_7810
- LOC112277354 (uncharacterized LOC112277354)
- Pp3c5_5980
- Pp3c16_1990
- Pp3c1_3750
- Pp3c2_31650
- Pp3c25_7930
- Pp3c2_31720
- LOC112283559 (uncharacterized LOC112283559)

RNA biosynthesis > transcriptional regulation > transcriptional repression > PPD-KIX repressor complex (2):
- LOC112289617 (histone acetyltransferase HAC1)
- LOC112294042 (histone acetyltransferase HAC1)
